One subsystem of Path2Models BMID000000141261, a genome-scale metabolic model of Drosophila grimshawi: 5 reactions and 4 genes.
The model assigns no subsystems; reactions are grouped by the KEGG pathway of their KEGG reaction, so a group may be only a fragment of its pathway. Arrows are two-way because the pipeline did not curate directions.

reaction | equation | compartment | EC | gene rule | PMID
trans-3-Chloro-2-propene-1-ol:NAD+ oxidoreductase | H(+) + NADH(2-) + trans-3-Chloroallyl aldehyde <-> 3-chloroprop-2-en-1-ol + NAD(+) | intracellular | 1.1.1.1 | LOC6567072 or Fdh | -
cis-3-chloro-2-propene-1-ol:NAD+ oxidoreductase | H(+) + NADH(2-) + cis-3-Chloroallyl aldehyde <-> cis-3-chloroprop-2-en-1-ol + NAD(+) | intracellular | 1.1.1.1 | LOC6567072 or Fdh | -
Chloroacetaldehyde:NAD+ oxidoreductase | 2 H(+) + NADH(2-) + chloroacetate <-> chloroacetaldehyde + H2O + NAD(+) | intracellular | 1.2.1.-, 1.2.1.3 | Aldh or LOC6564138 | -
R05237 | H2O + trans-3-Chloroallyl aldehyde <-> 2 H(+) + 3-chloroacrylate | intracellular | 1.2.1.3 | Aldh or LOC6564138 | -
R05238 | H2O + cis-3-Chloroallyl aldehyde <-> 2 H(+) + cis-3-Chloroacrylic acid | intracellular | 1.2.1.3 | Aldh or LOC6564138 | -

Subsystem: Chloroalkane and chloroalkene degradation